Tricarboxylic acid cycle in Rubripirellula reticaptiva

Class: Carbohydrate metabolism. Proteins placed by automatic annotation (unreviewed entries).

Sub-pathway: (S)-malate from fumarate
Step 1 of 1: fumarate hydratase (EC 4.2.1.2). Genes: fumC (Poly59_27040, A0A5C6ER59)
  (S)-malate = fumarate + H2O [RHEA:12460]

Sub-pathway: oxaloacetate from (S)-malate (quinone route)
Step 1 of 1: malate dehydrogenase (quinone) (EC 1.1.5.4). Genes: mqo (Poly59_37890, A0A5C6EL52)
  (S)-malate + a quinone = a quinol + oxaloacetate [RHEA:46012]

Sub-pathway: isocitrate from oxaloacetate
Step 1 of 2: citrate synthase (unknown stereospecificity) (EC 2.3.3.16); citrate (Si)-synthase (EC 2.3.3.1). Genes: gltA2 (Poly59_48870, A0A5C6EE78)
  oxaloacetate + acetyl-CoA + H2O = citrate + CoA + H(+) [RHEA:16845]
Step 2 of 2: aconitate hydratase (EC 4.2.1.3); 2-methylisocitrate dehydratase (EC 4.2.1.99). Genes: acn (Poly59_18160, A0A5C6F4Y7)
  citrate = D-threo-isocitrate [RHEA:10336]
  (2S,3R)-3-hydroxybutane-1,2,3-tricarboxylate = 2-methyl-cis-aconitate + H2O [RHEA:17941]

Sub-pathway: succinate from succinyl-CoA (ligase route)
Step 1 of 1: succinate--CoA ligase (ADP-forming) (EC 6.2.1.5); succinate--CoA ligase (GDP-forming) (EC 6.2.1.4). Genes: sucD_1 (Poly59_17670, A0A5C6F2D4), sucC (Poly59_17660, A0A5C6F4T4)
  succinate + ATP + CoA = succinyl-CoA + ADP + phosphate [RHEA:17661]
  GTP + succinate + CoA = succinyl-CoA + GDP + phosphate [RHEA:22120]
